One subsystem of EMBL GEMs Methylomarinum vadi IT 4, a genome-scale metabolic model of Methylomarinum vadi IT 4: 3 reactions and 1 gene.
The model file names no subsystems; reactions are grouped by the subsystem or pathway that their identifiers have in BiGG, VMH, KEGG or MetaCyc, so a group may be only a fragment of its pathway.

1. Fatty acid  CoA ligase  hexadecanoate, EC 6.2.1.3
   ATP + Coenzyme A + Hexadecanoate (n-C16:0) => AMP + Palmitoyl-CoA (n-C16:0CoA) + Diphosphate  (cytosol)
   Genes: WP_031433422.1

2. Fatty acid  CoA ligase  hexadecenoate
   ATP + Coenzyme A + Hexadecenoate (n-C16:1) => AMP + Hexadecenoyl-CoA (n-C16:1CoA) + Diphosphate  (cytosol)
   Genes: WP_031433422.1

3. Fatty acid  CoA ligase  octadecenoate
   ATP + Coenzyme A + Octadecenoate (n-C18:1) => AMP + Octadecenoyl-CoA (n-C18:1CoA) + Diphosphate  (cytosol)
   Genes: WP_031433422.1

Subsystem: Fatty acid activation